A KEGG organism pathway
Organism: Lysinibacillus xylanilyticus (Prokaryotes > Bacteria > Bacilli > Lysinibacillus)
The steps and any description are KEGG's general ones. This genome's genes are matched to them by orthology.
Only part of this genome's gene assignments is listed here.

[Reactions]
2-C-Methyl-D-erythritol 2,4-cyclodiphosphate => 1-Hydroxy-2-methyl-2-butenyl 4-diphosphate. 2-C-Methyl-D-erythritol 2,4-cyclodiphosphate + 2 Reduced ferredoxin <=> 1-Hydroxy-2-methyl-2-butenyl 4-diphosphate + H2O + 2 Oxidized ferredoxin (R08689, EC 1.17.7.1). Catalysed by (E)-4-hydroxy-3-methylbut-2-enyl-diphosphate synthase: ispG (ACQCPS_17545).
2-C-Methyl-D-erythritol 2,4-cyclodiphosphate => 1-Hydroxy-2-methyl-2-butenyl 4-diphosphate. 1-Hydroxy-2-methyl-2-butenyl 4-diphosphate + H2O + Oxidized flavodoxin <=> 2-C-Methyl-D-erythritol 2,4-cyclodiphosphate + Reduced flavodoxin (R10859, EC 1.17.7.3). Catalysed by (E)-4-hydroxy-3-methylbut-2-enyl-diphosphate synthase: ispG.

Name of this pathway: Terpenoid backbone biosynthesis - Lysinibacillus xylanilyticus
KEGG pathway lxn00900
Class: Metabolism > Metabolism of terpenoids and polyketides
